Disease: severe congenital neutropenia 4
Species: Mus musculus
Database: Rat Genome Database disease ontology annotations
Description: A severe congenital neutropenia that has material basis in homozygous or compound heterozygous mutation in the G6PC3 gene on chromosome 17q21.31.
Identifier: DOID:0112136
Synonyms: autosomal recessive severe congenital neutropenia due to G6PC3 deficiency; G6PC3-RELATED CONDITION; SCN4; severe congenital neutropenia, autosomal recessive 4; severe congenital neutropenia-pulmonary hypertension-superficial venous angiectasis syndrome
Parent terms: is a severe congenital neutropenia; is a autosomal recessive disease
Child terms with annotated genes: Dursun Syndrome (1)
Evidence codes: ISO sequence orthology

Genes annotated directly (1):
- G6pc3 (glucose 6 phosphatase, catalytic, 3): ISO from CTD; ISO from OMIM; ISO from ClinVar PMID:16199547
